Pathway: Mycolic acid biosynthesis - Fidelibacter multiformis
KEGG pathway fml00074
Organism: Fidelibacter multiformis (Prokaryotes > Bacteria > Fidelibacterota > Fidelibacter)
Projected from a reference pathway through KEGG orthologs, so not all of it need apply to this organism.
Only part of this genome's gene assignments is listed here.
Class: Metabolism > Lipid metabolism

Mycolic acids are alpha-alkyl, beta-hydroxy long-chain fatty acids, which are essential components of the cell walls of mycobacteria and related bacteria such as Nocardia and Rhodococcus. The structures of mycolic acids are composed of a meromycolic chain and an alpha-branch. Functional groups and carbon chain lengths vary depending on the genus, species and strain levels of bacteria. Corynebacteria also synthesize mycolic acids, called corynomycolic acids, which are shorter and less modified than mycobacterial mycolic acids. In mycobacteria, the biosynthetic pathway starts with de novo synthesis and elongation of fatty acids by FAS I and FAS II, respectively. FAS II products undergo further elongation, desaturation and modification to produce meromycolic acids, while carboxylation of very-long-chain acyl-CoA further elongated by FAS I yields carboxyacyl-CoA (alpha-branch). Mycolic beta-ketoester formed by condensation of the activated meromycolic chain and the carboxylated acyl chain, upon reduction, leads to the mature mycolate, TMM (trehalose monomycolate). Mycolyltransferase (Ag85) then catalyzes the transfer of a mycolate from TMM to the cell wall arabinogalactan and to other TMMs to form mAGP and TDM (trehalose dimycolate), respectively.

Reactions
- Malonyl-CoA + Acyl-carrier protein => Malonyl-[acyl-carrier protein]. Malonyl-CoA + Acyl-carrier protein <=> CoA + Malonyl-[acyl-carrier protein] (R01626, EC 2.3.1.39). Catalysed by [acyl-carrier-protein] S-malonyltransferase: fabD (FMIA91_05120).
